Organism: Rattus norvegicus (translated from human by orthology)
Evidence: text mining, prediction, high-throughput screens or automatic expansion of pathway diagrams; not curated as such by hand

Text-mined or predicted regulation:
- Transcription factors without a cited paper, each regulates transcription of [this gene product]: A6IQQ6, Bmal1 [ReMap, DoRothEA confidence D]; E2f4, Esr1, Ets1, Fos, Foxa1, Foxp1, Gata3, Hnf4a, Spi1, Tfap2c [PAZAR, DoRothEA confidence D]

Target: Mnat1
Identifier: F7EX11